Na+-translocating Fd:NADH oxidoreductase in gamma proteobacterium HdN1

Genome GCA_000198515.1 (Gammaproteobacteria); 1 of 6 orthologous groups present.

- RnfB, Na+-translocating ferredoxin:NAD+ oxidoreductase RNF, RnfB subunit (COG2878; EC 7.2.1.2): HDN1F_32410 (CBL46824.1, 296 aa)
  2 reduced [2Fe-2S]-[ferredoxin] + Na(+)(in) + NAD(+) + H(+) = 2 oxidized [2Fe-2S]-[ferredoxin] + Na(+)(out) + NADH
Not found in this genome: RnfA (COG4657), RnfC (COG4656), RnfD (COG4658), RnfE (COG4660), RnfG (COG4659)
